Organism: Domibacillus mangrovi. Proteins placed by automatic annotation (unreviewed entries).

Sub-pathway: ppGpp from GTP
Step 1 of 2: GTP diphosphokinase (EC 2.7.6.5). Genes: BLL40_01910 (A0A1Q5P7E5)
  GTP + ATP = guanosine 3'-diphosphate 5'-triphosphate + AMP [RHEA:22088]

Not placed at a step:
Other members. Genes: BLL40_13450 (A0A1Q5P124)

Pathway: ppGpp biosynthesis (purine metabolism) in Domibacillus mangrovi.
